One subsystem of EMBL GEMs Sphingobium cloacae NBRC 102517, a genome-scale metabolic model of Sphingobium cloacae NBRC 102517: 6 reactions and 4 genes.
The model file names no subsystems; reactions are grouped by the subsystem or pathway that their identifiers have in BiGG, VMH, KEGG or MetaCyc, so a group may be only a fragment of its pathway.

- CoA + H2O => 2 H+ + Pantetheine 4'-phosphate + Adenosine 3',5'-bisphosphate in the cytosol. Acyl Carrier Protein Synthase (EC 3.6.1.-), encoded by WP_066514100.1.
- 2 S-Adenosyl-L-methionine + Coproporphyrinogen III + 2 NADPH + 2 Ferredoxin (oxidized form 4:2) => 2 CO2 + 2 5'-Deoxyadenosine + 2 H+ + 2 L-Methionine + 2 NADP+ + Protoporphyrinogen IX + 2 Ferredoxin (reduced form 4:2) in the cytosol. Oxygen Independent coproporphyrinogen-III oxidase, encoded by WP_066514467.1.
- 4-Amino-5-hydroxymethyl-2-methylpyrimidine + CTP => 4-Amino-2-methyl-5-phosphomethylpyrimidine + CDP + H+ in the cytosol. Hydroxymethylpyrimidine kinase (CTP), encoded by WP_066521151.1.
- 4-Amino-5-hydroxymethyl-2-methylpyrimidine + UTP => 4-Amino-2-methyl-5-phosphomethylpyrimidine + H+ + UDP in the cytosol. Hydroxymethylpyrimidine kinase (UTP), encoded by WP_066521151.1.
- 4-Amino-5-hydroxymethyl-2-methylpyrimidine + GTP => 4-Amino-2-methyl-5-phosphomethylpyrimidine + GDP + H+ in the cytosol. Hydroxymethylpyrimidine kinase (GTP), encoded by WP_066521151.1.
- D-4'-Phosphopantothenate + CTP + L-Cysteine => N-((R)-4-Phosphopantothenoyl)-L-cysteine + CDP + H+ + Phosphate in the cytosol. Phosphopantothenate-cysteine ligase (EC 6.3.2.5), encoded by WP_066519303.1.

Genes: WP_066514100.1, WP_066514467.1, WP_066521151.1, WP_066519303.1

Subsystem: Vitamins and Cofactor Biosynthesis